Glycerophospholipid metabolism in Dickeya chrysanthemi Ech1591

Class: Membrane lipid metabolism. Proteins placed by automatic annotation (unreviewed entries).

Member: glycerol-3-phosphate dehydrogenase [NAD(P)(+)] (EC 1.1.1.94); glycerol-3-phosphate dehydrogenase (NAD(+)) (EC 1.1.1.8). Genes: gpsA (Dd1591_3939, C6CNE6)
  sn-glycerol 3-phosphate + NAD(+) = dihydroxyacetone phosphate + NADH + H(+) [RHEA:11092]
  sn-glycerol 3-phosphate + NADP(+) = dihydroxyacetone phosphate + NADPH + H(+) [RHEA:11096]
